Tetrahydrofolate biosynthesis in Seleniivibrio woodruffii

Class: Cofactor biosynthesis. Proteins placed by automatic annotation (unreviewed entries).

Sub-pathway: 7,8-dihydrofolate from 2-amino-4-hydroxy-6-hydroxymethyl-7,8-dihydropteridine diphosphate and 4-aminobenzoate
Step 1 of 2: dihydropteroate synthase (EC 2.5.1.15). Genes: C8D98_1744 (A0A4R1K944)
  (7,8-dihydropterin-6-yl)methyl diphosphate + 4-aminobenzoate = 7,8-dihydropteroate + diphosphate [RHEA:19949]

Sub-pathway: 5,6,7,8-tetrahydrofolate from 7,8-dihydrofolate
Step 1 of 1: dihydrofolate reductase (EC 1.5.1.3). Genes: C8D98_1638 (A0A4R1KC91)
  (6S)-5,6,7,8-tetrahydrofolate + NADP(+) = 7,8-dihydrofolate + NADPH + H(+) [RHEA:15009]

Not placed at a step:
Other members. Genes: C8D98_1604 (A0A4R1K8R4)
